NADH dehydrogenase in Oleiphilus messinensis ME102

Genome GCF_002162375.1 (Gammaproteobacteria); 1 of 15 orthologous groups present.

- NuoI, Formate hydrogenlyase subunit 6/NADH:ubiquinone oxidoreductase 23 kD subunit (chain I) (COG1143; EC 7.1.1.2): OLMES_RS22615 (WP_087463337.1, 82 aa)
Not found in this genome: NuoB (COG0377), NuoD (COG0649), NuoK (COG0713), NuoA (COG0838), NuoJ (COG0839), NuoC (COG0852), NuoH (COG1005), NuoN (COG1007), NuoM (COG1008), NuoL (COG1009), NuoG (COG1034), NuoF (COG1894), NuoE (COG1905), NDUFA12 (COG3761)
